Ascorbate and aldarate metabolism - Mammaliicoccus stepanovicii
KEGG pathway sste00053
Organism: Mammaliicoccus stepanovicii (Prokaryotes > Bacteria > Bacilli > Mammaliicoccus)
The steps and any description are KEGG's general ones. This genome's genes are matched to them by orthology.
Class: Metabolism > Carbohydrate metabolism

Ascorbate degradation, ascorbate => D-xylulose-5P (module M00550, complete in this genome)
1. Ascorbate => L-Ascorbate 6-phosphate. Protein N(pi)-phospho-L-histidine + Ascorbate <=> Protein histidine + L-Ascorbate 6-phosphate (R07671, EC 2.7.1.194). Catalysed by ascorbate PTS system EIIA or EIIAB component: cmtB (SAMEA4384403_2226), ulaC (SAMEA4384403_2446); ascorbate PTS system EIIB component: SAMEA4384403_2225, ulaB (SAMEA4384403_2445); ascorbate PTS system EIIC component: ulaA_1 (SAMEA4384403_2224), ulaA_2 (SAMEA4384403_2444).
2. L-Ascorbate 6-phosphate => 3-Dehydro-L-gulonate 6-phosphate. L-Ascorbate 6-phosphate + H2O <=> 3-Dehydro-L-gulonate 6-phosphate (R07677, EC 3.1.1.-). Catalysed by L-ascorbate 6-phosphate lactonase: ulaG (SAMEA4384403_2451).
3. 3-Dehydro-L-gulonate 6-phosphate => L-Xylulose 5-phosphate. 3-Dehydro-L-gulonate 6-phosphate + H+ <=> L-Xylulose 5-phosphate + CO2 (R07125, EC 4.1.1.85). Catalysed by 3-dehydro-L-gulonate-6-phosphate decarboxylase: ulaD (SAMEA4384403_2447).
4. L-Xylulose 5-phosphate => L-Ribulose 5-phosphate. L-Ribulose 5-phosphate <=> L-Xylulose 5-phosphate (R03244, EC 5.1.3.22). Catalysed by L-ribulose-5-phosphate 3-epimerase: ulaE (SAMEA4384403_2448).
5. L-Ribulose 5-phosphate <=> D-Xylulose 5-phosphate (R05850, EC 5.1.3.4). Catalysed by L-ribulose-5-phosphate 4-epimerase: ulaF (SAMEA4384403_2449).

Further reactions
* D-Glucuronolactone <=> D-Glucarate. D-Glucuronolactone + NAD+ + 2 H2O <=> D-Glucarate + NADH + H+ (R02957, EC 1.2.1.3). Catalysed by aldehyde dehydrogenase (NAD+): SAMEA4384403_0632.
* 2,5-Dioxopentanoate <=> 2-Oxoglutarate. 2,5-Dioxopentanoate + NADP+ + H2O <=> 2-Oxoglutarate + NADPH + H+ (R00264, EC 1.2.1.3). Catalysed by aldehyde dehydrogenase (NAD+): SAMEA4384403_0632.

Modules complete in this genome
* Ascorbate degradation, ascorbate => D-xylulose-5P (M00550)
